One subsystem of EMBL GEMs Pseudonocardia oroxyli CGMCC 4 3143, a genome-scale metabolic model of Pseudonocardia oroxyli CGMCC 4 3143: 13 reactions and 21 genes.
The model file names no subsystems; reactions are grouped by the subsystem or pathway that their identifiers have in BiGG, VMH, KEGG or MetaCyc, so a group may be only a fragment of its pathway.

1. Aspartate kinase, EC 2.7.2.4
   L-Aspartate + ATP ⇌ 4-Phospho-L-aspartate + ADP  (cytosol)
   Genes: WP_093086621.1

2. Aspartate-semialdehyde dehydrogenase, EC 1.2.1.11
   L-Aspartate 4-semialdehyde + NADP+ + Phosphate ⇌ 4-Phospho-L-aspartate + H+ + NADPH  (cytosol)
   Genes: WP_093086618.1

3. L-allo-threonine dehydrogenase, EC 1.1.1.381
   L-Allo-threonine + NADP+ ⇌ L-2-Amino-3-oxobutanoate + H+ + NADPH  (cytosol)
   Genes: WP_093084561.1 or WP_093086715.1

4. Homoserine dehydrogenase (NADPH), EC 1.1.1.3
   L-Homoserine + NADP+ ⇌ L-Aspartate 4-semialdehyde + H+ + NADPH  (cytosol)
   Genes: WP_093082064.1

5. Dihydrodipicolinate synthase
   L-Aspartate 4-semialdehyde + Pyruvate → 2,3-Dihydrodipicolinate + H+ + 2 H2O  (cytosol)
   Genes: WP_093079176.1 or WP_093082187.1 or WP_093087515.1

6. Dihydrodipicolinate reductase (NADPH), EC 1.3.1.26
   2,3-Dihydrodipicolinate + H+ + NADPH → NADP+ + 2,3,4,5-Tetrahydrodipicolinate  (cytosol)
   Genes: WP_093079218.1

7. Tetrahydrodipicolinate succinylase, EC 2.3.1.117
   H2O + Succinyl-CoA + 2,3,4,5-Tetrahydrodipicolinate → CoA + N-Succinyl-2-L-amino-6-oxoheptanedioate  (cytosol)
   Genes: WP_093077688.1 or WP_093083825.1

8. Succinyldiaminopimelate transaminase, EC 2.6.1.17
   2-Oxoglutarate + N-Succinyl-LL-2,6-diaminoheptanedioate ⇌ L-Glutamate + N-Succinyl-2-L-amino-6-oxoheptanedioate  (cytosol)
   Genes: WP_093083598.1 or WP_093083819.1

9. Homoserine kinase, EC 2.7.1.39
   ATP + L-Homoserine → ADP + H+ + O-Phospho-L-homoserine  (cytosol)
   Genes: WP_093082059.1

10. Threonine synthase, EC 4.2.3.1
   H2O + O-Phospho-L-homoserine → Phosphate + L-Threonine  (cytosol)
   Genes: WP_093082668.1 or WP_093089414.1

11. Succinyl-diaminopimelate desuccinylase, EC 3.5.1.18
   H2O + N-Succinyl-LL-2,6-diaminoheptanedioate → LL-2,6-Diaminoheptanedioate + Succinate  (cytosol)
   Genes: WP_093084261.1 or WP_093087402.1 or WP_093089198.1

12. Diaminopimelate epimerase, EC 5.1.1.7
   LL-2,6-Diaminoheptanedioate ⇌ Meso-2,6-Diaminoheptanedioate  (cytosol)
   Genes: WP_093079021.1

13. Diaminopimelate decarboxylase, EC 4.1.1.20
   Meso-2,6-Diaminoheptanedioate + H+ → CO2 + L-Lysine  (cytosol)
   Genes: WP_093082068.1

Genes: WP_093086618.1, WP_093086621.1, WP_093084561.1, WP_093086715.1, WP_093082068.1, WP_093079021.1, WP_093079218.1, WP_093079176.1, WP_093082187.1, WP_093087515.1, WP_093082064.1, WP_093082059.1, WP_093084261.1, WP_093087402.1, WP_093089198.1, WP_093083598.1, WP_093083819.1, WP_093077688.1, WP_093083825.1, WP_093082668.1, WP_093089414.1

Subsystem: Threonine and Lysine Metabolism